1,2-propanediol degradation in Paenibacillus dendritiformis C454

Class: Polyol metabolism. Proteins placed by automatic annotation (unreviewed entries).

Member: phosphate propanoyltransferase (EC 2.3.1.222). Genes: PDENDC454_11840 (H3SFR3), PDENDC454_17133 (H3SIQ3), PDENDC454_23973 (H3SMK1)
  propanoyl-CoA + phosphate = propanoyl phosphate + CoA [RHEA:28046]
